GMP biosynthesis in Sphaerochaeta pleomorpha str. Grapes

Class: Purine metabolism. Proteins placed by automatic annotation (unreviewed entries).

Sub-pathway: GMP from XMP (L-Gln route)
Step 1 of 1: GMP synthase (glutamine-hydrolyzing) (EC 6.3.5.2). Genes: guaA (SpiGrapes_1171, G8QSM7)
  XMP + L-glutamine + ATP + H2O = GMP + L-glutamate + AMP + diphosphate + 2 H(+) [RHEA:11680]
